Inositol phosphate metabolism in Aspergillus oryzae
Subsystem of pAo_RIB40 (panAsp-GEM), a genome-scale metabolic model of Aspergillus oryzae. It holds 9 reactions and 13 genes.

1. Phosphatidylinositol phospholipase C (r193), EC 4.6.1.13
   1-phosphatidyl-1D-myo-inositols → diglycerides + 1D-myo-inositol 1,2-cyclic phosphate  (cytoplasm)
   Genes: cluster_8029

2. Myo-inositol-phosphate synthase (r194), EC 5.5.1.4
   alpha-D-glucose 6-phosphate → 1D-myo-inositol 3-phosphate  (cytoplasm)
   Genes: cluster_6258

3. Inositol monophosphatase (r195), EC 3.1.3.25
   H2O + 1D-myo-inositol 3-phosphate → myo-inositol + phosphate  (cytoplasm)
   Genes: cluster_12016 or cluster_13447 or cluster_7053

4. Myo-inositol oxygenase (r198), EC 1.13.99.1
   myo-inositol + oxygen → D-glucuronate + H2O + hydrogen  (cytoplasm)
   Genes: cluster_13111

5. Myo-inositol 2-dehydrogenase (r206), EC 1.1.1.18
   myo-inositol + NAD(+) → 2-keto-myo-inositol + NADH  (cytoplasm)
   Genes: cluster_4147

6. Phytase (r199), EC 3.1.3.8
   myo-inositol hexakisphosphate + 6 H2O → myo-inositol + 6 phosphate  (cytoplasm)
   Genes: cluster_3654 or cluster_7032 or cluster_8324 or cluster_8665

7. Phosphoinositide phosphatase (r203), EC 3.1.3.36
   1-phosphatidyl-1D-myo-inositol 4,5-bisphosphates + H2O → phosphate + 1-phosphatidyl-1D-myo-inositol 4-phosphates  (cytoplasm)
   Genes: cluster_1501

8. Inositol polyphosphate phosphatase (r204), EC 3.1.3.56
   H2O + 1D-myo-inositol 1,4,5-trisphosphate → 1D-myo-inositol 1,4-bisphosphate + phosphate  (cytoplasm)
   Genes: cluster_111

9. Inositol-1,4-bisphosphate 1-phosphatase (r205), EC 3.1.3.57
   H2O + 1D-myo-inositol 1,4-bisphosphate → phosphate + myo-Inositol 4-phosphate  (cytoplasm)